# Ccp110
Organism: Mus musculus (translated from human by orthology)
Evidence: text mining, prediction, high-throughput screens or automatic expansion of pathway diagrams; not curated as such by hand
Identifier: Q7TSH4
Protein name: Centriolar coiled-coil protein of 110 kDa

Text-mined or predicted regulation:
1. Transcription factors without a cited paper, each regulates transcription of Ccp110: E2f1, E2f2 [RegNetwork, TRED, DoRothEA confidence D]; Six5 [ENCODE-proximal]; Thap11 [ReMap, DoRothEA confidence D]